A KEGG organism pathway
Organism: Harpia harpyja (harpy eagle) (Eukaryotes > Animals > Birds > Accipitriformes)
Projected from a reference pathway through KEGG orthologs, so not all of it need apply to this organism.
Only part of this genome's gene assignments is listed here.

Reaction sequence 1:
(1) Cholesterol => 20alpha-Hydroxycholesterol. Cholesterol + Oxygen + 2 H+ + 2 Reduced adrenal ferredoxin <=> 20alpha-Hydroxycholesterol + H2O + 2 Oxidized adrenal ferredoxin (R01454, EC 1.14.15.6). Catalysed by cholesterol monooxygenase (side-chain-cleaving): 128151379.
(2) 20alpha-Hydroxycholesterol => 20alpha,22beta-Dihydroxycholesterol. 20alpha-Hydroxycholesterol + Oxygen + 2 Reduced adrenal ferredoxin + 2 H+ <=> 20alpha,22beta-Dihydroxycholesterol + H2O + 2 Oxidized adrenal ferredoxin (R04854, EC 1.14.15.6). Catalysed by cholesterol monooxygenase (side-chain-cleaving): 128151379.
(3) From the substrate of step 1: Cholesterol => 22(R)-Hydroxycholesterol. Cholesterol + Oxygen + 2 Reduced adrenal ferredoxin + 2 H+ <=> 22(R)-Hydroxycholesterol + H2O + 2 Oxidized adrenal ferredoxin (R02723, EC 1.14.15.6). Catalysed by cholesterol monooxygenase (side-chain-cleaving): 128151379.
(4) 22(R)-Hydroxycholesterol => 20alpha,22beta-Dihydroxycholesterol. 22(R)-Hydroxycholesterol + Oxygen + 2 Reduced adrenal ferredoxin + 2 H+ <=> 20alpha,22beta-Dihydroxycholesterol + H2O + 2 Oxidized adrenal ferredoxin (R04855, EC 1.14.15.6). Catalysed by cholesterol monooxygenase (side-chain-cleaving): 128151379.
(5) 20alpha,22beta-Dihydroxycholesterol => Pregnenolone. 20alpha,22beta-Dihydroxycholesterol + Oxygen + 2 Reduced adrenal ferredoxin + 2 H+ <=> 4-Methylpentanal + Pregnenolone + 2 H2O + 2 Oxidized adrenal ferredoxin (R03933, EC 1.14.15.6). Catalysed by cholesterol monooxygenase (side-chain-cleaving): 128151379.
(6) Pregnenolone <=> Progesterone. Pregnenolone + NAD+ <=> Progesterone + NADH + H+ (R02216, EC 1.1.1.145, 5.3.3.1). Catalysed by 3beta-hydroxy-Delta5-steroid dehydrogenase / steroid Delta-isomerase: HSD3B1 (128144955).

Reaction sequence 2:
(1) Pregnenolone => 17alpha-Hydroxypregnenolone. Pregnenolone + [Reduced NADPH---hemoprotein reductase] + Oxygen <=> 17alpha-Hydroxypregnenolone + [Oxidized NADPH---hemoprotein reductase] + H2O (R03783, EC 1.14.14.19). Catalysed by steroid 17alpha-monooxygenase / 17alpha-hydroxyprogesterone deacetylase: 128147507.
(2) 17alpha-Hydroxypregnenolone => Dehydroepiandrosterone. 17alpha-Hydroxypregnenolone + [Reduced NADPH---hemoprotein reductase] + Oxygen <=> Dehydroepiandrosterone + Acetate + [Oxidized NADPH---hemoprotein reductase] + H2O (R08517, EC 1.14.14.32). Catalysed by steroid 17alpha-monooxygenase / 17alpha-hydroxyprogesterone deacetylase: 128147507.
(3) Dehydroepiandrosterone => Androstenedione. Dehydroepiandrosterone + NAD+ <=> Androstenedione + NADH + H+ (R01837, EC 1.1.1.145, 5.3.3.1). Catalysed by 3beta-hydroxy-Delta5-steroid dehydrogenase / steroid Delta-isomerase: HSD3B1.
(4) Androstenedione => 19-Hydroxyandrost-4-ene-3,17-dione. Androstenedione + [Reduced NADPH---hemoprotein reductase] + Oxygen <=> 19-Hydroxyandrost-4-ene-3,17-dione + [Oxidized NADPH---hemoprotein reductase] + H2O (R01840, EC 1.14.14.14). Catalysed by aromatase: 128151168.
(5) 19-Hydroxyandrost-4-ene-3,17-dione => 19-Oxoandrost-4-ene-3,17-dione. 19-Hydroxyandrost-4-ene-3,17-dione + [Reduced NADPH---hemoprotein reductase] + Oxygen <=> 19-Oxoandrost-4-ene-3,17-dione + [Oxidized NADPH---hemoprotein reductase] + 2 H2O (R04759, EC 1.14.14.14). Catalysed by aromatase: 128151168.
(6) 19-Oxoandrost-4-ene-3,17-dione => Estrone. 19-Oxoandrost-4-ene-3,17-dione + Oxygen + [Reduced NADPH---hemoprotein reductase] <=> Estrone + Formate + [Oxidized NADPH---hemoprotein reductase] + H2O (R02351, EC 1.14.14.14). Catalysed by aromatase: 128151168.

Reaction sequence 3:
(1) Pregnenolone => 17alpha-Hydroxypregnenolone. Reaction R03783 (128147507), as in step 1 of reaction sequence 2.
(2) 17alpha-Hydroxypregnenolone => Dehydroepiandrosterone. Reaction R08517 (128147507), as in step 2 of reaction sequence 2.
(3) Dehydroepiandrosterone => Androstenedione. Reaction R01837 (HSD3B1), as in step 3 of reaction sequence 2.
(4) Androstenedione <=> Testosterone. Testosterone + NAD+ <=> Androstenedione + NADH + H+ (R01836, EC 1.1.1.239). Catalysed by 17beta-estradiol 17-dehydrogenase / 3alpha(17beta)-hydroxysteroid dehydrogenase (NAD+): HSD17B2 (128146598). Alternatively: Testosterone + NADP+ <=> Androstenedione + NADPH + H+ (R01838, EC 1.1.1.64). Catalysed by testosterone 17beta-dehydrogenase (NADP+): HSD17B3 (128136497).
(5) Testosterone => Dihydrotestosterone. Dihydrotestosterone + NADP+ <=> Testosterone + NADPH + H+ (R02497, EC 1.3.1.22). Catalysed by 3-oxo-5-alpha-steroid 4-dehydrogenase 1: SRD5A1 (128139547); 3-oxo-5-alpha-steroid 4-dehydrogenase 2: SRD5A2 (128150379); 3-oxo-5-alpha-steroid 4-dehydrogenase 3 / polyprenol reductase: SRD5A3 (128138702).

Reaction sequence 4 (genes listed for only part of it):
(1) Pregnenolone => 17alpha-Hydroxypregnenolone. Reaction R03783 (128147507), as in step 1 of reaction sequence 2.
(2) 17alpha-Hydroxypregnenolone <=> 17alpha-Hydroxyprogesterone. 17alpha-Hydroxypregnenolone + NAD+ <=> 17alpha-Hydroxyprogesterone + NADH + H+ (R03327, EC 1.1.1.145, 5.3.3.1). Catalysed by 3beta-hydroxy-Delta5-steroid dehydrogenase / steroid Delta-isomerase: HSD3B1.
(3) 17alpha-Hydroxyprogesterone => 5alpha-Pregnan-17alpha-ol-3,20-dione. 5alpha-Pregnan-17alpha-ol-3,20-dione + NADP+ <=> 17alpha-Hydroxyprogesterone + NADPH + H+ (R13215, EC 1.3.1.22). Catalysed by 3-oxo-5-alpha-steroid 4-dehydrogenase 1: SRD5A1.
(4) 5alpha-Pregnan-17alpha-ol-3,20-dione => 5alpha-Pregnane-3alpha,17alpha-diol-20-one. Reaction R13216 or R13217.
(5) 5alpha-Pregnane-3alpha,17alpha-diol-20-one => Androsterone. 5alpha-Pregnane-3alpha,17alpha-diol-20-one + [Reduced NADPH---hemoprotein reductase] + Oxygen <=> Androsterone + Acetate + [Oxidized NADPH---hemoprotein reductase] + H2O (R13218, EC 1.14.14.32). Catalysed by steroid 17alpha-monooxygenase / 17alpha-hydroxyprogesterone deacetylase: 128147507.
(6) Androsterone => Androstan-3alpha,17beta-diol. Androstan-3alpha,17beta-diol + NAD+ <=> Androsterone + NADH + H+ (R13039, EC 1.1.1.-). Catalysed by hydroxysteroid 17beta dehydrogenase 11: HSD17B11 (128134775), 128134794. Alternatively: Androsterone + NADPH + H+ <=> Androstan-3alpha,17beta-diol + NADP+ (R13219, EC 1.1.1.64). Catalysed by testosterone 17beta-dehydrogenase (NADP+): HSD17B3.
(7) Androstan-3alpha,17beta-diol <=> Dihydrotestosterone. Androstan-3alpha,17beta-diol + NAD+ <=> Dihydrotestosterone + NADH + H+ (R04330, EC 1.1.1.-). Catalysed by 11-cis-retinol dehydrogenase / 3alpha-hydroxysteroid dehydrogenase: RDH5 (128152118).

Reaction sequence 5 (genes listed for only part of it):
(1) Progesterone => 17alpha-Hydroxyprogesterone. Progesterone + [Reduced NADPH---hemoprotein reductase] + Oxygen <=> 17alpha-Hydroxyprogesterone + [Oxidized NADPH---hemoprotein reductase] + H2O (R02211, EC 1.14.14.19). Catalysed by steroid 17alpha-monooxygenase / 17alpha-hydroxyprogesterone deacetylase: 128147507.
(2) 17alpha-Hydroxyprogesterone => 11-Deoxycortisol. 17alpha-Hydroxyprogesterone + [Reduced NADPH---hemoprotein reductase] + Oxygen <=> 11-Deoxycortisol + [Oxidized NADPH---hemoprotein reductase] + H2O (R03326, EC 1.14.14.16). Catalysed by steroid 21-monooxygenase: 128135832.
(3) 11-Deoxycortisol => Cortisol. Reaction R02843.
(4) Cortisol => Cortisone. Cortisol + NAD+ <=> Cortisone + NADH + H+ (R02834, EC 1.1.1.-). Catalysed by corticosteroid 11-beta-dehydrogenase isozyme 2: HSD11B2 (128146567). Alternatively: Cortisol + NADP+ <=> Cortisone + NADPH + H+ (R02836, EC 1.1.1.146). Catalysed by corticosteroid 11-beta-dehydrogenase isozyme 1: HSD11B1L (128148366), 128154391, 128154739.

Further reactions:
Progesterone => 11-Deoxycorticosterone. Progesterone + [Reduced NADPH---hemoprotein reductase] + Oxygen <=> 11-Deoxycorticosterone + [Oxidized NADPH---hemoprotein reductase] + H2O (R02213, EC 1.14.14.16). Catalysed by steroid 21-monooxygenase: 128135832.
Pregnenolone => 21-Hydroxypregnenolone. Pregnenolone + [Reduced NADPH---hemoprotein reductase] + Oxygen <=> 21-Hydroxypregnenolone + [Oxidized NADPH---hemoprotein reductase] + H2O (R03784, EC 1.14.14.16). Catalysed by steroid 21-monooxygenase: 128135832.
21-Hydroxypregnenolone => 11-Deoxycorticosterone. 21-Hydroxypregnenolone + NAD+ <=> 11-Deoxycorticosterone + NADH + H+ (R04163, EC 1.1.1.145, 5.3.3.1). Catalysed by 3beta-hydroxy-Delta5-steroid dehydrogenase / steroid Delta-isomerase: HSD3B1.
11-Deoxycorticosterone => 5alpha-Dihydrodeoxycorticosterone. 11-Deoxycorticosterone + NADPH + H+ <=> 5alpha-Dihydrodeoxycorticosterone + NADP+ (R08954, EC 1.3.1.22). Catalysed by 3-oxo-5-alpha-steroid 4-dehydrogenase 1: SRD5A1; 3-oxo-5-alpha-steroid 4-dehydrogenase 2: SRD5A2; 3-oxo-5-alpha-steroid 4-dehydrogenase 3 / polyprenol reductase: SRD5A3.
Pregnenolone => 3beta-Hydroxypregn-5-en-20-one sulfate. Pregnenolone + Sulfate <=> 3beta-Hydroxypregn-5-en-20-one sulfate + H2O (R08942, EC 3.1.6.2). Catalysed by steryl-sulfatase: STS (128135174).
Pregnenolone => 7alpha-Hydroxypregnenolone. Pregnenolone + NADPH + H+ + Oxygen <=> 7alpha-Hydroxypregnenolone + NADP+ + H2O (R08943, EC 1.14.14.29). Catalysed by 25/26-hydroxycholesterol 7alpha-hydroxylase: 128142285.
Pregnenolone => 3beta-Hydroxypregn-5-en-20-one sulfate. Pregnenolone + 3'-Phosphoadenylyl sulfate <=> 3beta-Hydroxypregn-5-en-20-one sulfate + Adenosine 3',5'-bisphosphate (R08978, EC 2.8.2.2). Catalysed by alcohol sulfotransferase: 128135787, SULT2B1 (128138207).
17alpha-Hydroxypregnenolone => 17alpha,21-Dihydroxypregnenolone. 17alpha-Hydroxypregnenolone + [Reduced NADPH---hemoprotein reductase] + Oxygen <=> 17alpha,21-Dihydroxypregnenolone + [Oxidized NADPH---hemoprotein reductase] + H2O (R04675, EC 1.14.14.16). Catalysed by steroid 21-monooxygenase: 128135832.
17alpha,21-Dihydroxypregnenolone => 11-Deoxycortisol. 11-Deoxycortisol + H+ + NADH <=> 17alpha,21-Dihydroxypregnenolone + NAD+ (R04849, EC 1.1.1.145, 5.3.3.1). Catalysed by 3beta-hydroxy-Delta5-steroid dehydrogenase / steroid Delta-isomerase: HSD3B1.
11beta,17alpha,21-Trihydroxypregnenolone => Cortisol. Cortisol + H+ + NADH <=> 11beta,17alpha,21-Trihydroxypregnenolone + NAD+ (R02840, EC 1.1.1.145, 5.3.3.1). Catalysed by 3beta-hydroxy-Delta5-steroid dehydrogenase / steroid Delta-isomerase: HSD3B1.
Cortisol => Dihydrocortisol. Dihydrocortisol + NADP+ <=> Cortisol + NADPH + H+ (R02841, EC 1.3.1.3). Catalysed by 3-oxo-5-beta-steroid 4-dehydrogenase: AKR1D1 (128143278).
11beta-Hydroxyandrost-4-ene-3,17-dione => Adrenosterone. 11beta-Hydroxyandrost-4-ene-3,17-dione + NADP+ <=> Adrenosterone + NADPH + H+ (R04758, EC 1.1.1.146). Catalysed by corticosteroid 11-beta-dehydrogenase isozyme 1: HSD11B1L, 128154391, 128154739.
11beta-Hydroxyandrost-4-ene-3,17-dione => 11beta,17beta-Dihydroxy-4-androsten-3-one. 11beta,17beta-Dihydroxy-4-androsten-3-one + NAD+ <=> 11beta-Hydroxyandrost-4-ene-3,17-dione + NADH + H+ (R08945, EC 1.1.1.62). Catalysed by 17beta-estradiol 17-dehydrogenase: HSD17B1 (128141008); 17beta-estradiol 17-dehydrogenase / very-long-chain 3-oxoacyl-CoA reductase: HSD17B12 (128139476); 17beta-estradiol 17-dehydrogenase / 3alpha(17beta)-hydroxysteroid dehydrogenase (NAD+): HSD17B2; 17beta-estradiol 17-dehydrogenase / 3beta-hydroxysteroid 3-dehydrogenase: HSD17B7 (128148126).
11beta-Hydroxyandrost-4-ene-3,17-dione => 11beta,17beta-Dihydroxy-4-androsten-3-one. 11beta,17beta-Dihydroxy-4-androsten-3-one + NADP+ <=> 11beta-Hydroxyandrost-4-ene-3,17-dione + NADPH + H+ (R08980, EC 1.1.1.62). Catalysed by 17beta-estradiol 17-dehydrogenase: HSD17B1; 17beta-estradiol 17-dehydrogenase / very-long-chain 3-oxoacyl-CoA reductase: HSD17B12; 17beta-estradiol 17-dehydrogenase / 3alpha(17beta)-hydroxysteroid dehydrogenase (NAD+): HSD17B2; 17beta-estradiol 17-dehydrogenase / 3beta-hydroxysteroid 3-dehydrogenase: HSD17B7.
21-Deoxycortisol => Cortisol. 21-Deoxycortisol + [Reduced NADPH---hemoprotein reductase] + Oxygen <=> Cortisol + [Oxidized NADPH---hemoprotein reductase] + H2O (R02838, EC 1.14.14.16). Catalysed by steroid 21-monooxygenase: 128135832.
21-Deoxycortisol => 11beta-Hydroxyandrost-4-ene-3,17-dione. 21-Deoxycortisol + [Reduced NADPH---hemoprotein reductase] + Oxygen <=> 11beta-Hydroxyandrost-4-ene-3,17-dione + Acetate + [Oxidized NADPH---hemoprotein reductase] + H2O (R13460, EC 1.14.14.32). Catalysed by steroid 17alpha-monooxygenase / 17alpha-hydroxyprogesterone deacetylase: 128147507.
17alpha-Hydroxyprogesterone => Androstenedione. 17alpha-Hydroxyprogesterone + [Reduced NADPH---hemoprotein reductase] + Oxygen <=> Androstenedione + Acetate + [Oxidized NADPH---hemoprotein reductase] + H2O (R08518, EC 1.14.14.32). Catalysed by steroid 17alpha-monooxygenase / 17alpha-hydroxyprogesterone deacetylase: 128147507.
Androstenedione => 5beta-Androstane-3,17-dione. 5beta-Androstane-3,17-dione + NADP+ <=> H+ + NADPH + Androstenedione (R01835, EC 1.3.1.3). Catalysed by 3-oxo-5-beta-steroid 4-dehydrogenase: AKR1D1.
Androstenedione => 5alpha-Androstane-3,17-dione. 5alpha-Androstane-3,17-dione + NADP+ <=> Androstenedione + NADPH + H+ (R10242, EC 1.3.1.22). Catalysed by 3-oxo-5-alpha-steroid 4-dehydrogenase 1: SRD5A1; 3-oxo-5-alpha-steroid 4-dehydrogenase 2: SRD5A2; 3-oxo-5-alpha-steroid 4-dehydrogenase 3 / polyprenol reductase: SRD5A3.
5alpha-Androstane-3,17-dione => Androsterone. Androsterone + NAD+ <=> 5alpha-Androstane-3,17-dione + NADH + H+ (R02476, EC 1.1.1.-). Catalysed by 11-cis-retinol dehydrogenase / 3alpha-hydroxysteroid dehydrogenase: RDH5.
5alpha-Androstane-3,17-dione => Dihydrotestosterone. 5alpha-Androstane-3,17-dione + NADPH + H+ <=> Dihydrotestosterone + NADP+ (R13220, EC 1.1.1.64). Catalysed by testosterone 17beta-dehydrogenase (NADP+): HSD17B3.
Cholesterol => Cholesterol sulfate. Cholesterol + Sulfate <=> Cholesterol sulfate + H2O (R08941, EC 3.1.6.2). Catalysed by steryl-sulfatase: STS.
Cholesterol => Cholesterol sulfate. Cholesterol + 3'-Phosphoadenylyl sulfate <=> Cholesterol sulfate + Adenosine 3',5'-bisphosphate (R08977, EC 2.8.2.2). Catalysed by alcohol sulfotransferase: 128135787, SULT2B1.
20alpha-Hydroxycholesterol => 17alpha,20alpha-Dihydroxycholesterol. 20alpha-Hydroxycholesterol + [Reduced NADPH---hemoprotein reductase] + Oxygen <=> 17alpha,20alpha-Dihydroxycholesterol + [Oxidized NADPH---hemoprotein reductase] + H2O (R04853, EC 1.14.14.19). Catalysed by steroid 17alpha-monooxygenase / 17alpha-hydroxyprogesterone deacetylase: 128147507.
17alpha,20alpha-Dihydroxycholesterol => 4-Methylpentanal + 17alpha-Hydroxypregnenolone. 17alpha,20alpha-Dihydroxycholesterol + 2 Oxygen + 4 H+ + 4 Reduced adrenal ferredoxin <=> 17alpha-Hydroxypregnenolone + 4-Methylpentanal + 3 H2O + 4 Oxidized adrenal ferredoxin (R04676, EC 1.14.15.6). Catalysed by cholesterol monooxygenase (side-chain-cleaving): 128151379.
Progesterone => 5alpha-Pregnane-3,20-dione. 5alpha-Pregnane-3,20-dione + NADP+ <=> Progesterone + NADPH + H+ (R02208, EC 1.3.1.22). Catalysed by 3-oxo-5-alpha-steroid 4-dehydrogenase 1: SRD5A1; 3-oxo-5-alpha-steroid 4-dehydrogenase 2: SRD5A2; 3-oxo-5-alpha-steroid 4-dehydrogenase 3 / polyprenol reductase: SRD5A3.
Allopregnanolone => 5alpha-Pregnane-3alpha,17alpha-diol-20-one. Allopregnanolone + [Reduced NADPH---hemoprotein reductase] + Oxygen <=> 5alpha-Pregnane-3alpha,17alpha-diol-20-one + [Oxidized NADPH---hemoprotein reductase] + H2O (R13213, EC 1.14.14.19). Catalysed by steroid 17alpha-monooxygenase / 17alpha-hydroxyprogesterone deacetylase: 128147507.
5alpha-Pregnane-3,20-dione => 5alpha-Pregnan-17alpha-ol-3,20-dione. 5alpha-Pregnane-3,20-dione + [Reduced NADPH---hemoprotein reductase] + Oxygen <=> 5alpha-Pregnan-17alpha-ol-3,20-dione + [Oxidized NADPH---hemoprotein reductase] + H2O (R13212, EC 1.14.14.19). Catalysed by steroid 17alpha-monooxygenase / 17alpha-hydroxyprogesterone deacetylase: 128147507.
Progesterone <=> 5beta-Pregnane-3,20-dione. 5beta-Pregnane-3,20-dione + Acceptor <=> Progesterone + Reduced acceptor (R02215, EC 1.3.99.6). Catalysed by 3-oxo-5-beta-steroid 4-dehydrogenase: AKR1D1.
11beta-Hydroxyprogesterone => Corticosterone. 11beta-Hydroxyprogesterone + [Reduced NADPH---hemoprotein reductase] + Oxygen <=> Corticosterone + [Oxidized NADPH---hemoprotein reductase] + H2O (R03849, EC 1.14.14.16). Catalysed by steroid 21-monooxygenase: 128135832.
Corticosterone => 11-Dehydrocorticosterone. Corticosterone + NAD+ <=> 11-Dehydrocorticosterone + NADH + H+ (R03847, EC 1.1.1.-). Catalysed by corticosteroid 11-beta-dehydrogenase isozyme 2: HSD11B2.
Corticosterone => 11-Dehydrocorticosterone. Corticosterone + NADP+ <=> 11-Dehydrocorticosterone + NADPH + H+ (R03848, EC 1.1.1.146). Catalysed by corticosteroid 11-beta-dehydrogenase isozyme 1: HSD11B1L, 128154391, 128154739.
11beta-Hydroxyprogesterone => 21-Deoxycortisol. 21-Deoxycortisol + [Oxidized NADPH---hemoprotein reductase] + H2O <=> 11beta-Hydroxyprogesterone + [Reduced NADPH---hemoprotein reductase] + Oxygen (R04852, EC 1.14.14.19). Catalysed by steroid 17alpha-monooxygenase / 17alpha-hydroxyprogesterone deacetylase: 128147507.
Progesterone => 5beta-Pregnane-3,20-dione. Progesterone + NADPH + H+ <=> 5beta-Pregnane-3,20-dione + NADP+ (R02219, EC 1.3.1.3). Catalysed by 3-oxo-5-beta-steroid 4-dehydrogenase: AKR1D1.
Dehydroepiandrosterone => Dehydroepiandrosterone sulfate. 3'-Phosphoadenylyl sulfate + Dehydroepiandrosterone <=> Adenosine 3',5'-bisphosphate + Dehydroepiandrosterone sulfate (R03405, EC 2.8.2.2). Catalysed by alcohol sulfotransferase: 128135787, SULT2B1.
Dehydroepiandrosterone sulfate => Dehydroepiandrosterone. Dehydroepiandrosterone sulfate + H2O <=> Dehydroepiandrosterone + Sulfate (R03404, EC 3.1.6.2). Catalysed by steryl-sulfatase: STS.
Androstenediol => Testosterone. Testosterone + H+ + NADH <=> Androstenediol + NAD+ (R02499, EC 1.1.1.145, 5.3.3.1). Catalysed by 3beta-hydroxy-Delta5-steroid dehydrogenase / steroid Delta-isomerase: HSD3B1.
Testosterone => 5beta-Dihydrotestosterone. 5beta-Dihydrotestosterone + NADP+ <=> Testosterone + NADPH + H+ (R02498, EC 1.3.1.3). Catalysed by 3-oxo-5-beta-steroid 4-dehydrogenase: AKR1D1.
Testosterone => 19-Hydroxytestosterone. Testosterone + [Reduced NADPH---hemoprotein reductase] + Oxygen <=> 19-Hydroxytestosterone + [Oxidized NADPH---hemoprotein reductase] + H2O (R02501, EC 1.14.14.14). Catalysed by aromatase: 128151168.
19-Hydroxytestosterone => 19-Oxotestosterone. 19-Hydroxytestosterone + [Reduced NADPH---hemoprotein reductase] + Oxygen <=> 19-Oxotestosterone + [Oxidized NADPH---hemoprotein reductase] + 2 H2O (R04761, EC 1.14.14.14). Catalysed by aromatase: 128151168.
19-Oxotestosterone => Estradiol-17beta. 19-Oxotestosterone + Oxygen + [Reduced NADPH---hemoprotein reductase] <=> Estradiol-17beta + Formate + [Oxidized NADPH---hemoprotein reductase] + H2O (R03087, EC 1.14.14.14). Catalysed by aromatase: 128151168.
Estradiol-17beta <=> Estrone. Estradiol-17beta + NAD+ <=> Estrone + NADH + H+ (R02352, EC 1.1.1.62). Catalysed by 17beta-estradiol 17-dehydrogenase: HSD17B1; 17beta-estradiol 17-dehydrogenase / very-long-chain 3-oxoacyl-CoA reductase: HSD17B12; 17beta-estradiol 17-dehydrogenase / 3alpha(17beta)-hydroxysteroid dehydrogenase (NAD+): HSD17B2; 17beta-estradiol 17-dehydrogenase / 3beta-hydroxysteroid 3-dehydrogenase: HSD17B7.
2-Hydroxyestrone => 2-Methoxyestrone. 2-Hydroxyestrone + S-Adenosyl-L-methionine <=> 2-Methoxyestrone + S-Adenosyl-L-homocysteine (R04762, EC 2.1.1.6). Catalysed by catechol O-methyltransferase: COMT (128145993).
Estradiol-17beta <=> Estrone. Estradiol-17beta + NADP+ <=> Estrone + NADPH + H+ (R02353, EC 1.1.1.62). Catalysed by 17beta-estradiol 17-dehydrogenase: HSD17B1; 17beta-estradiol 17-dehydrogenase / very-long-chain 3-oxoacyl-CoA reductase: HSD17B12; 17beta-estradiol 17-dehydrogenase / 3alpha(17beta)-hydroxysteroid dehydrogenase (NAD+): HSD17B2; 17beta-estradiol 17-dehydrogenase / 3beta-hydroxysteroid 3-dehydrogenase: HSD17B7.
Estradiol-17beta => 2-Hydroxyestradiol. Estradiol-17beta + H+ + Oxygen + NADH <=> 2-Hydroxyestradiol + NAD+ + H2O (R03088, EC 1.14.14.1). Catalysed by cytochrome P450 family 1 subfamily B1: 128149872.
2-Hydroxyestradiol => 2-Methoxy-17beta-estradiol. 2-Hydroxyestradiol + S-Adenosyl-L-methionine <=> 2-Methoxy-17beta-estradiol + S-Adenosyl-L-homocysteine (R04764, EC 2.1.1.6). Catalysed by catechol O-methyltransferase: COMT.
Estriol <=> 16alpha-Hydroxyestrone. Estriol + NAD+ <=> 16alpha-Hydroxyestrone + NADH + H+ (R04681, EC 1.1.1.62). Catalysed by 17beta-estradiol 17-dehydrogenase: HSD17B1; 17beta-estradiol 17-dehydrogenase / very-long-chain 3-oxoacyl-CoA reductase: HSD17B12; 17beta-estradiol 17-dehydrogenase / 3alpha(17beta)-hydroxysteroid dehydrogenase (NAD+): HSD17B2; 17beta-estradiol 17-dehydrogenase / 3beta-hydroxysteroid 3-dehydrogenase: HSD17B7.
Estriol <=> 16alpha-Hydroxyestrone. Estriol + NADP+ <=> 16alpha-Hydroxyestrone + NADPH + H+ (R04682, EC 1.1.1.62). Catalysed by 17beta-estradiol 17-dehydrogenase: HSD17B1; 17beta-estradiol 17-dehydrogenase / very-long-chain 3-oxoacyl-CoA reductase: HSD17B12; 17beta-estradiol 17-dehydrogenase / 3alpha(17beta)-hydroxysteroid dehydrogenase (NAD+): HSD17B2; 17beta-estradiol 17-dehydrogenase / 3beta-hydroxysteroid 3-dehydrogenase: HSD17B7.
Estradiol-17beta => 2-Hydroxyestradiol. Estradiol-17beta + H+ + Oxygen + NADPH <=> 2-Hydroxyestradiol + NADP+ + H2O (R03090, EC 1.14.14.1). Catalysed by cytochrome P450 family 1 subfamily B1: 128149872.
Dehydroepiandrosterone <=> 16alpha-Hydroxydehydroepiandrosterone. Dehydroepiandrosterone + H+ + Oxygen + NADPH <=> 16alpha-Hydroxydehydroepiandrosterone + NADP+ + H2O (R03408, EC 1.14.14.1). Catalysed by cytochrome P450 family 2 subfamily C: 128147453.
16alpha-Hydroxydehydroepiandrosterone => 16alpha-Hydroxyandrost-4-ene-3,17-dione. 16alpha-Hydroxyandrost-4-ene-3,17-dione + H+ + NADH <=> 16alpha-Hydroxydehydroepiandrosterone + NAD+ (R04678, EC 1.1.1.145, 5.3.3.1). Catalysed by 3beta-hydroxy-Delta5-steroid dehydrogenase / steroid Delta-isomerase: HSD3B1.
Dehydroepiandrosterone => 7alpha-Hydroxydehydroepiandrosterone. Dehydroepiandrosterone + Oxygen + [Reduced NADPH---hemoprotein reductase] <=> 7alpha-Hydroxydehydroepiandrosterone + [Oxidized NADPH---hemoprotein reductase] + H2O (R08961, EC 1.14.14.23). Catalysed by cholesterol 7alpha-monooxygenase: 128142270.
Aldosterone => 11beta,21-Dihydroxy-3,20-oxo-5beta-pregnan-18-al. 11beta,21-Dihydroxy-3,20-oxo-5beta-pregnan-18-al + NADP+ <=> Aldosterone + NADPH + H+ (R03713, EC 1.3.1.3). Catalysed by 3-oxo-5-beta-steroid 4-dehydrogenase: AKR1D1.
Cortisone => 17alpha,21-Dihydroxy-5beta-pregnane-3,11,20-trione. 17alpha,21-Dihydroxy-5beta-pregnane-3,11,20-trione + NADP+ <=> Cortisone + NADPH + H+ (R02893, EC 1.3.1.3). Catalysed by 3-oxo-5-beta-steroid 4-dehydrogenase: AKR1D1.
Tetrahydrocorticosterone => 3alpha,21-Dihydroxy-5beta-pregnane-11,20-dione. Tetrahydrocorticosterone + NADP+ <=> 3alpha,21-Dihydroxy-5beta-pregnane-11,20-dione + NADPH + H+ (R04840, EC 1.1.1.146). Catalysed by corticosteroid 11-beta-dehydrogenase isozyme 1: HSD11B1L, 128154391, 128154739.

Other genes on the map:
DHRS11 (128148920): 17beta-estradiol 17-dehydrogenase / 3beta-hydroxysteroid 3-dehydrogenase [K22970; EC 1.1.1.62, 1.1.1.270]

The pathway described above: Steroid hormone biosynthesis - Harpia harpyja (harpy eagle)
KEGG pathway hhar00140
Class: Metabolism > Lipid metabolism

Steroid hormones derived from cholesterol are a class of biologically active compounds in vertebrates. The cholesterol side-chain cleavage enzyme CYP11A1 catalyzes conversion of cholesterol, a C27 compound, to the first C21 steroid, pregnenolone, which is converted by a bifunctional enzyme complex to the gestagen hormone, progesterone. Pregnenolone and progesterone are the starting materials for the three groups of steroids: C21 steroids of glucocorticoids and mineralocorticoids, C19 steroids of androgens, and C18 steroids of estrogens. (i) Progesterone is converted by hydroxylations at carbons 21 and 11 to corticosterone, which is further modified by hydroxylation and oxydoreduction at carbon 18 to yield aldosterone, a mineralcorticoid. Cortisol, the main glucocorticoid, is formed from 17alpha-hydroxyprogesterone with 11-deoxycortisol as an intermediate. (ii) Male hormone testosterone is formed from pregnenolone by two pathways, delta5 pathway via dehydroepiandrosterone and delta4 pathway via androstenedione. The enzyme CYP17A1 is responsible for the 17,20 lyase and 17alpha-hydroxylase activities in respective pathways. (iii) Female hormones estrone and estradiol are formed from testosterone and 4-androstene-3,17-dione by oxidative removal of the C19 methyl group and subsequent aromatization of ring A. In addition to these three groups, recent studies show that there is another group, termed neurosteroids, synthesized in the brain rather than the peripheral endocrine gland.

Modules complete in this genome:
Steroid hormone biosynthesis, cholesterol => pregnenolone => progesterone (M00107)
C19/C18-Steroid hormone biosynthesis, pregnenolone => androstenedione => estrone (M00110)
C19-Steroid hormone biosynthesis, pregnenolone => testosterone => dihydrotestosterone (M00976)
